A KEGG organism pathway
Organism: Spirosoma oryzicola (Prokaryotes > Bacteria > Bacteroidota > Spirosoma)
Projected from a reference pathway through KEGG orthologs, so not all of it need apply to this organism.

Reaction sequence 1 (genes listed for only part of it):
1) GTP => 2,5-Diamino-6-(5-phospho-D-ribosylamino)pyrimidin-4(3H)-one. GTP + 4 H2O <=> Formate + 2,5-Diamino-6-(5-phospho-D-ribosylamino)pyrimidin-4(3H)-one + 2 Orthophosphate (R00425, EC 3.5.4.25). Catalysed by 3,4-dihydroxy 2-butanone 4-phosphate synthase / GTP cyclohydrolase II: LQ777_21220.
2) 2,5-Diamino-6-(5-phospho-D-ribosylamino)pyrimidin-4(3H)-one => 5-Amino-6-(5'-phosphoribosylamino)uracil. 2,5-Diamino-6-(5-phospho-D-ribosylamino)pyrimidin-4(3H)-one + H2O <=> 5-Amino-6-(5'-phosphoribosylamino)uracil + Ammonia (R03459, EC 3.5.4.26). Catalysed by diaminohydroxyphosphoribosylaminopyrimidine deaminase / 5-amino-6-(5-phosphoribosylamino)uracil reductase: ribD (LQ777_14270).
3) 5-Amino-6-(5'-phosphoribosylamino)uracil => 5-Amino-6-(5'-phospho-D-ribitylamino)uracil. 5-Amino-6-(5'-phospho-D-ribitylamino)uracil + NADP+ <=> 5-Amino-6-(5'-phosphoribosylamino)uracil + NADPH + H+ (R03458, EC 1.1.1.193). Catalysed by diaminohydroxyphosphoribosylaminopyrimidine deaminase / 5-amino-6-(5-phosphoribosylamino)uracil reductase: ribD.
4) 5-Amino-6-(5'-phospho-D-ribitylamino)uracil => 5-Amino-6-(1-D-ribitylamino)uracil. Reaction R07280. No gene is listed for this step.
5) New starting compound: D-Ribulose 5-phosphate => L-3,4-Dihydroxybutan-2-one 4-phosphate. D-Ribulose 5-phosphate <=> L-3,4-Dihydroxybutan-2-one 4-phosphate + Formate (R07281, EC 4.1.99.12). Catalysed by 3,4-dihydroxy 2-butanone 4-phosphate synthase / GTP cyclohydrolase II: LQ777_21220.
6) 5-Amino-6-(1-D-ribitylamino)uracil + L-3,4-Dihydroxybutan-2-one 4-phosphate => 6,7-Dimethyl-8-(D-ribityl)lumazine. 5-Amino-6-(1-D-ribitylamino)uracil + L-3,4-Dihydroxybutan-2-one 4-phosphate <=> 6,7-Dimethyl-8-(D-ribityl)lumazine + 2 H2O + Orthophosphate (R04457, EC 2.5.1.78). Catalysed by 6,7-dimethyl-8-ribityllumazine synthase: ribH (LQ777_00575).
7) 6,7-Dimethyl-8-(D-ribityl)lumazine => Riboflavin. 2 6,7-Dimethyl-8-(D-ribityl)lumazine <=> Riboflavin + 5-Amino-6-(1-D-ribitylamino)uracil (R00066, EC 2.5.1.9). Catalysed by riboflavin synthase: LQ777_18200.
8) Riboflavin => FMN. ATP + Riboflavin <=> ADP + FMN (R00549, EC 2.7.1.26). Catalysed by riboflavin kinase / FMN adenylyltransferase: LQ777_07710.
9) FMN => FAD. ATP + FMN <=> Diphosphate + FAD (R00161, EC 2.7.7.2). Catalysed by riboflavin kinase / FMN adenylyltransferase: LQ777_07710.

Further reactions:
- Prenol => Dimethylallyl phosphate. Prenol + ATP <=> Dimethylallyl phosphate + ADP (R12897, EC 2.7.1.-). Catalysed by hydroxyethylthiazole kinase: thiM (LQ777_23795).

Name of this pathway: Riboflavin metabolism - Spirosoma oryzicola
KEGG pathway soq00740
Class: Metabolism > Metabolism of cofactors and vitamins
